Nitrogen metabolism in unclassified Ruminococcaceae (metagenomic species pangenome msp_0588)
Subsystem of Gut microbiome atlas model msp_0588, a genome-scale metabolic model of unclassified Ruminococcaceae (metagenomic species pangenome msp_0588). It holds 4 reactions.
The model file names no subsystems; reactions are grouped by the subsystem or pathway that their identifiers have in BiGG, VMH, KEGG or MetaCyc, so a group may be only a fragment of its pathway.

reaction | equation | compartment | EC | gene rule | PMID
Ammonia:(acceptor) oxidoreductase | NADH + 2 H+ + Hydroxylamine -> H2O + NAD + NH3 | cytosol | 1.7.1.10, 1.7.99.1 | - | -
ATP:carbamate phosphotransferase | ADP + Carbamoylphosphate -> ATP + H+ + Carbamate | cytosol | 2.7.2.2 | - | -
ammonium-hydroxide:NADP+ oxidoreductase | H2O + 3 NAD + NH4OH -> 3 NADH + 3 H+ + Nitrite | cytosol | 1.7.1.4 | - | -
ethylnitronate:oxygen 2-oxidoreductase (nitrite-forming) | O2 + FMNH2 + Ethylnitronate -> H2O + FMN + Acetaldehyde + Nitrite | cytosol | 1.13.12.16 | - | -